Teichoic acid biosynthesis - Roseburia rectibacter
KEGG pathway rrk00552
Organism: Roseburia rectibacter (Prokaryotes > Bacteria > Clostridia > Roseburia)
Derived from the reference map by orthology, which does not show that the pathway is active here.
Class: Metabolism > Glycan biosynthesis and metabolism

Teichoic acids (TAs) are a class of cell surface glycopolymers found in the cell wall of Gram-positive bacteria. They are anionic polymers consisting of glycerol phosphate (GroP) or ribitol phosphate (RboP) repeat units linked by phosphodiester bonds. There are two types of teichoic acids: wall teichoic acid (WTA), which is attached to peptidoglycan by a disaccharide linkage unit, and lipoteichoic acid (LTA), which is attached to the plasma membrane by the Glc-DAG anchor. The repat units of both WTA and LTA may further be modified by glycosyl residues and/or D-alanine esters, generating structural variations.

Reactions:
- CDP-choline + (FucNAc4N)1 (GalNAc)2 (Glc)1 (Rib-ol)1 (P)1 (PP-Und)1 => (Cho)1 (FucNAc4N)1 (GalNAc)2 (Glc)1 (Rib-ol)1 (P)2 (PP-Und)1. CDP-choline + G13199 <=> CMP + G13200 (R12821, EC 2.7.8.-). Catalysed by lipopolysaccharide cholinephosphotransferase: H8S51_002355, H8S51_002365, H8S51_002410, H8S51_002435.
- (Cho)1 (FucNAc4N)1 (GalNAc)2 (Glc)1 (Rib-ol)1 (P)2 (PP-Und)1 + CDP-choline => (Cho)2 (FucNAc4N)1 (GalNAc)2 (Glc)1 (Rib-ol)1 (P)3 (PP-Und)1. CDP-choline + G13200 <=> CMP + G13201 (R12822, EC 2.7.8.-). Catalysed by teichoic acid cholinephosphotransferase: H8S51_002430.
- di-trans,poly-cis-Undecaprenyl diphosphate => di-trans,poly-cis-Undecaprenyl phosphate. di-trans,poly-cis-Undecaprenyl diphosphate + H2O <=> di-trans,poly-cis-Undecaprenyl phosphate + Orthophosphate (R05627, EC 3.6.1.27). Catalysed by undecaprenyl-diphosphatase: H8S51_009910, H8S51_010260.
- CDP-ribitol + (FucNAc4N)1 (Glc)1 (PP-Und)1 => (FucNAc4N)1 (Glc)1 (Rib-ol)1 (P)1 (PP-Und)1. CDP-ribitol + G13196 <=> CMP + G13197 (R12818). Catalysed by teichoic acid ribitol-phosphate transferase: H8S51_015575.
- N-Acetyl-alpha-D-glucosaminyl-diphospho-ditrans,octacis-undecaprenol + UDP-N-acetyl-D-mannosamine => N-Acetyl-beta-D-mannosaminyl-(1->4)-N-acetyl-alpha-D-glucosaminyl-diphospho-ditrans,octacis-undecaprenol. UDP-N-acetyl-D-mannosamine + N-Acetyl-alpha-D-glucosaminyl-diphospho-ditrans,octacis-undecaprenol <=> N-Acetyl-beta-D-mannosaminyl-(1->4)-N-acetyl-alpha-D-glucosaminyl-diphospho-ditrans,octacis-undecaprenol + UDP (R06129, EC 2.4.1.187). Catalysed by N-acetylglucosaminyldiphosphoundecaprenol N-acetyl-beta-D-mannosaminyltransferase: H8S51_004600, H8S51_016320.
- CDP-glycerol + 4-O-[(2R)-1-Glycerophospho]-N-acetyl-beta-D-mannosaminyl-(1->4)-N-acetyl-alpha-D-glucosaminyl-diphospho-ditrans,octacis-undecaprenol => PolyGroP-WTA. n CDP-glycerol + 4-O-[(2R)-1-Glycerophospho]-N-acetyl-beta-D-mannosaminyl-(1->4)-N-acetyl-alpha-D-glucosaminyl-diphospho-ditrans,octacis-undecaprenol <=> n CMP + PolyGroP-WTA (R12861, EC 2.7.8.12). Catalysed by CDP-glycerol glycerophosphotransferase: H8S51_015570.
- CDP-ribitol + Und-PP-GlcNAc-ManNAc-GroP-RboP => PolyRboP-WTA. n CDP-ribitol + Und-PP-GlcNAc-ManNAc-GroP-RboP <=> n CMP + PolyRboP-WTA (R12865, EC 2.7.8.47). Catalysed by CDP-ribitol ribitolphosphotransferase / teichoic acid ribitol-phosphate polymerase: H8S51_015580.
- (GlcNAc)1 (Gro)2 (ManNAc)1 (P)2 (PP-Und)1 + CDP-ribitol => (GlcNAc)1 (Gro)2 (ManNAc)1 (Rib-ol)1 (*)1 (P)3 (PP-Und)1. n CDP-ribitol + G13172 <=> n CMP + G13173 (R12869, EC 2.7.8.14). Catalysed by CDP-ribitol ribitolphosphotransferase / teichoic acid ribitol-phosphate polymerase: H8S51_015580.
- UDP-D-glucose + 1,2-Diacyl-sn-glycerol => beta-Glc-DAG. UDP-D-glucose + 1,2-Diacyl-sn-glycerol <=> UDP + beta-Glc-DAG (R12898, EC 2.4.1.315). Catalysed by processive 1,2-diacylglycerol beta-glucosyltransferase: H8S51_003975.
- UDP-D-glucose + beta-Glc-DAG => Glc2-DAG. UDP-D-glucose + beta-Glc-DAG <=> UDP + Glc2-DAG (R12899, EC 2.4.1.315). Catalysed by processive 1,2-diacylglycerol beta-glucosyltransferase: H8S51_003975.

Other genes on the map:
- H8S51_004680: LCP family protein [K01005; EC 2.7.8.-]
- H8S51_001390: LCP family protein [K01005; EC 2.7.8.-]
